EMBL GEMs Arcobacter nitrofigilis DSM 7299: Nucleotides and nucleic acids
Organism: Arcobacter nitrofigilis DSM 7299
4 reactions and 4 genes.
The model file names no subsystems; reactions are grouped by the subsystem or pathway that their identifiers have in BiGG, VMH, KEGG or MetaCyc, so a group may be only a fragment of its pathway.

1. Deoxycytidine kinase (ADADir), EC 2.7.1.145, 2.7.1.213, 2.7.1.74
   ATP + Deoxycytidine -> ADP + DCMP + H+  (cytosol)

2. Phosphoribosylformylglycinamidine synthase (PRFGS_1), EC 6.3.5.3
   ATP + N2-Formyl-N1-(5-phospho-D-ribosyl)glycinamide + L-Glutamine + H2O -> ADP + 2-(Formamido)-N1-(5-phospho-D-ribosyl)acetamidine + L-Glutamate + 2 H+ + Phosphate  (cytosol)
   Genes: WP_013134222.1 and WP_013134223.1 and WP_041660516.1

3. Phosphoribosylaminoimidazole synthetase (PRAIS_1), EC 6.3.3.1
   ATP + 2-(Formamido)-N1-(5-phospho-D-ribosyl)acetamidine -> ADP + 5-amino-1-(5-phospho-D-ribosyl)imidazole + H+ + Phosphate  (cytosol)
   Genes: WP_013134039.1

4. Uricase (URIC), EC 1.7.3.3
   2 H2O + O2 + Urate -> Allantoin + CO2 + Hydrogen peroxide  (cytosol)

Genes: WP_013134039.1, WP_013134222.1, WP_013134223.1, WP_041660516.1